photorespiration in Schizocladia ischiensis
Subsystem of phaeogem Schizocladia ischiensis, a genome-scale metabolic model of Schizocladia ischiensis. It holds 7 reactions and 17 genes.

- D-glycerate + ATP → H+ + 3-phospho-D-glycerate + ADP in the cytosol. ATP:(R)-glycerate 3-phosphotransferase, encoded by S_ischiensis_contig6_16634_1.
- L-serine + a tetrahydrofolate ⇌ glycine + a 5,10-methylenetetrahydrofolate + H2O in the cytosol. 5,10-Methylenetetrahydrofolate:glycine hydroxymethyltransferase, encoded by (S_ischiensis_contig5_14214_1) or (S_ischiensis_contig10_1558_1) or (S_ischiensis_contig3_8974_1) or (S_ischiensis_contig3_8974_1 and S_ischiensis_contig5_14214_1).
- glycine + a tetrahydrofolate + NAD+ ⇌ ammonium + CO2 + NADH + a 5,10-methylenetetrahydrofolate in the cytosol. glycine synthase, encoded by (S_ischiensis_contig79_19221_1) or (S_ischiensis_contig79_19222_1).
- glycine + 2-oxoglutarate ⇌ glyoxylate + L-glutamate in the cytosol. Glycine:2-oxoglutarate aminotransferase, encoded by (S_ischiensis_contig78_19122_1) or (S_ischiensis_contig99_21187_1).
- L-serine + glyoxylate ⇌ hydroxypyruvate + glycine in the cytosol. L-Serine:glyoxylate aminotransferase, encoded by S_ischiensis_contig42_12839_1.
- H2O + 2-phosphoglycolate → glycolate + phosphate in the cytosol. 2-Phosphoglycolate phosphohydrolase, encoded by (S_ischiensis_contig17_4514_1) or (S_ischiensis_contig2_5616_1) or (S_ischiensis_contig17_4461_1).
- glycolate + dioxygen → glyoxylate + hydrogen peroxide in the cytosol. (S)-2-Hydroxy-acid:oxygen 2-oxidoreductase, encoded by (S_ischiensis_contig95_21037_1) or (S_ischiensis_contig6_16297_1) or (S_ischiensis_contig1_551_1) or (S_ischiensis_contig29_8758_1) or (S_ischiensis_contig1_800_1).

Genes: S_ischiensis_contig79_19221_1, S_ischiensis_contig79_19222_1, S_ischiensis_contig6_16634_1, S_ischiensis_contig78_19122_1, S_ischiensis_contig99_21187_1, S_ischiensis_contig5_14214_1, S_ischiensis_contig10_1558_1, S_ischiensis_contig3_8974_1, S_ischiensis_contig17_4514_1, S_ischiensis_contig2_5616_1, S_ischiensis_contig17_4461_1, S_ischiensis_contig95_21037_1, S_ischiensis_contig6_16297_1, S_ischiensis_contig1_551_1, S_ischiensis_contig29_8758_1, S_ischiensis_contig1_800_1, S_ischiensis_contig42_12839_1